UMP biosynthesis via salvage pathway in Paenibacillus thalictri

Class: Pyrimidine metabolism. Proteins placed by automatic annotation (unreviewed entries).

Sub-pathway: UMP from uracil
Step 1 of 1: uracil phosphoribosyltransferase (EC 2.4.2.9). Genes: upp (EYB31_27325, A0A4Q9DI91)
  UMP + diphosphate = 5-phospho-alpha-D-ribose 1-diphosphate + uracil [RHEA:13017]

Sub-pathway: UMP from uridine
Step 1 of 1: uridine/cytidine kinase (EC 2.7.1.48). Genes: EYB31_08030 (A0A4Q9DVP3)
  cytidine + ATP = CMP + ADP + H(+) [RHEA:24674]
  uridine + ATP = UMP + ADP + H(+) [RHEA:16825]
